# Polycomb repressive complex - Mya arenaria (softshell)
KEGG pathway maea03083
Organism: Mya arenaria (softshell) (Eukaryotes > Animals > other Protostomes > Mollusks)
Genes are placed on KEGG's reference pathway by orthology. The organism may not use every step.
Only part of this genome's gene assignments is listed here.
Class: Genetic Information Processing > Chromosome

[Genes]
* 128233039: S-phase kinase-associated protein 1 [K03094]
* 128224819: casein kinase II subunit beta [K03115]
* 128228969: E1A/CREB-binding protein [K04498; EC 2.3.1.48]
* 128219852: transcription factor Dp-1 [K04683]
* 128213367: histone deacetylase 1/2 [K06067; EC 3.5.1.98]
* 128208886: transcription factor YY [K09201]
* 128206410: forkhead box protein K [K09404]
* 128231235: F-box and leucine-rich repeat protein 10/11 [K10276; EC 1.14.11.27]
* 128238701: histone-binding protein RBBP4 [K10752]
* 128238424: sex comb on midleg-like protein 2 [K11461]
* 128238254: polycomb protein EED [K11462]
* 128223712: polycomb protein SUZ12 [K11463]
* 128215793: RING1 and YY1-binding protein [K11469]
* 128211935: polycomb group RING finger protein 1 [K11487]
* 128236173: chromobox protein homolog 1-like isoform X1 [K11586]
* 128231711: DDB1- and CUL4-associated factor 7 [K11805]
* 128238249: ubiquitin carboxyl-terminal hydrolase 16/45 [K11844; EC 3.4.19.12]
* 128227345: pre-rRNA-processing protein IPI1 [K14827]
* 128222892: COMPASS component SWD3 [K14963]
* 128217276: host cell factor 1 [K14966]
* 128238857: zinc finger protein AEBP2 [K17452]
